Prephenate biosynthesis in Thiobacillus denitrificans

Class: Metabolic intermediate biosynthesis. Proteins placed by automatic annotation (unreviewed entries).

Sub-pathway: prephenate from chorismate
Step 1 of 1: chorismate mutase (EC 5.4.99.5); prephenate dehydratase (EC 4.2.1.51). Genes: ABW22_13105 (A0A106BKU1)
  chorismate = prephenate [RHEA:13897]
  prephenate + H(+) = 3-phenylpyruvate + CO2 + H2O [RHEA:21648]
